EMBL GEMs Polynucleobacter necessarius STIR1: Valine, leucine, and isoleucine metabolism
Organism: Polynucleobacter necessarius STIR1
15 reactions and 12 genes.
The model file names no subsystems; reactions are grouped by the subsystem or pathway that their identifiers have in BiGG, VMH, KEGG or MetaCyc, so a group may be only a fragment of its pathway.

1. Acetolactate synthase (ACLS), EC 2.2.1.6
   H+ + 2 Pyruvate -> (S)-2-Acetolactate + CO2  (cytosol)
   Genes: WP_012357396.1 or (WP_011902903.1 and WP_012357781.1)

2. Ketol-acid reductoisomerase (2,3-dihydroxy-3-methylbutanoate) (KARA1), EC 1.1.1.86
   (R)-2,3-Dihydroxy-3-methylbutanoate + NADP+ <-> (S)-2-Acetolactate + H+ + NADPH  (cytosol)
   Genes: WP_012357782.1

3. Dihydroxy-acid dehydratase (2,3-dihydroxy-3-methylbutanoate) (DHAD1), EC 4.2.1.9
   (R)-2,3-Dihydroxy-3-methylbutanoate -> 3-Methyl-2-oxobutanoate + H2O  (cytosol)
   Genes: WP_012357430.1 or WP_012358089.1

4. 2-isopropylmalate synthase (IPPS), EC 2.3.3.13
   3-Methyl-2-oxobutanoate + Acetyl-CoA + H2O -> 3-Carboxy-3-hydroxy-4-methylpentanoate + CoA + H+  (cytosol)
   Genes: WP_012357785.1

5. 2-isopropylmalate hydratase (IPPMIb), EC 4.2.1.33
   2-Isopropylmaleate + H2O <-> 3-Carboxy-3-hydroxy-4-methylpentanoate  (cytosol)
   Genes: WP_012357993.1 and WP_012357995.1

6. Valine transaminase (VALTA), EC 2.6.1.6
   2-Oxoglutarate + L-Valine <-> 3-Methyl-2-oxobutanoate + L-Glutamate  (cytosol)
   Genes: WP_012358377.1

7. Isoleucine transaminase (ILETA), EC 2.6.1.42
   2-Oxoglutarate + L-Isoleucine <-> (S)-3-Methyl-2-oxopentanoate + L-Glutamate  (cytosol)
   Genes: WP_012358377.1

8. Leucine transaminase (irreversible) (LEUTAi), EC 2.6.1.67
   4-Methyl-2-oxopentanoate + L-Glutamate -> 2-Oxoglutarate + L-Leucine  (cytosol)
   Genes: WP_012358377.1

9. 3-isopropylmalate dehydrogenase (IPMD), EC 1.1.1.85
   3-Carboxy-2-hydroxy-4-methylpentanoate + NAD+ -> 3-Carboxy-4-methyl-2-oxopentanoate + H+ + NADH  (cytosol)
   Genes: WP_012357992.1

10. 2-Oxo-4-methyl-3-carboxypentanoate decarboxylation (OMCDC), EC 1.1.1.85
   3-Carboxy-4-methyl-2-oxopentanoate + H+ -> 4-Methyl-2-oxopentanoate + CO2  (cytosol)
   Genes: none (spontaneous)

11. 3-isopropylmalate dehydratase (IPPMIa), EC 4.2.1.33
   3-Carboxy-2-hydroxy-4-methylpentanoate <-> 2-Isopropylmaleate + H2O  (cytosol)
   Genes: WP_012357993.1 and WP_012357995.1

12. L-threonine deaminase (THRD_L), EC 4.3.1.19
   L-Threonine -> 2-Oxobutanoate + Ammonium  (cytosol)
   Genes: WP_012358438.1

13. 2-aceto-2-hydroxybutanoate synthase (ACHBS), EC 2.2.1.6
   2-Oxobutanoate + H+ + Pyruvate -> (S)-2-Aceto-2-hydroxybutanoate + CO2  (cytosol)
   Genes: WP_011902903.1 and WP_012357781.1

14. Ketol-acid reductoisomerase (2-Acetolactate) (KARA2), EC 1.1.1.86
   (S)-2-Aceto-2-hydroxybutanoate + H+ + NADPH <-> (R)-2,3-Dihydroxy-3-methylpentanoate + NADP+  (cytosol)
   Genes: WP_012357782.1

15. Dihydroxy-acid dehydratase (2,3-dihydroxy-3-methylpentanoate) (DHAD2), EC 4.2.1.9
   (R)-2,3-Dihydroxy-3-methylpentanoate -> (S)-3-Methyl-2-oxopentanoate + H2O  (cytosol)
   Genes: WP_012357430.1 or WP_012358089.1